Pathway: Photosynthesis - antenna proteins - Brassica napus (rape)
KEGG pathway bna00196
Organism: Brassica napus (rape) (Eukaryotes > Plants > Eudicots > Mustard family)
Projected from a reference pathway through KEGG orthologs, so not all of it need apply to this organism.
Class: Metabolism > Energy metabolism

[Genes]
  106352878: chlorophyll a-b binding protein 6 [K08907]
  106406077: chlorophyll a-b binding protein 6 [K08907]
  106409467: chlorophyll a-b binding protein 6 [K08907]
  106410279: chlorophyll a-b binding protein 6 [K08907]
  106410281: chlorophyll a-b binding protein 6 [K08907]
  106415221: chlorophyll a-b binding protein 6 [K08907]
  106436556: chlorophyll a-b binding protein 6 [K08907]
  106353269: photosystem I chlorophyll a/b-binding protein 2 [K08908]
  106361964: photosystem I chlorophyll a/b-binding protein 6 [K08908]
  106432708: photosystem I chlorophyll a/b-binding protein 2 [K08908]
  106432728: photosystem I chlorophyll a/b-binding protein 2 [K08908]
  106444995: photosystem I chlorophyll a/b-binding protein 2 [K08908]
  106431839: photosystem I chlorophyll a/b-binding protein 6 [K08908]
  106431840: photosystem I chlorophyll a/b-binding protein 6 [K08908]
  106396788: photosystem I chlorophyll a/b-binding protein 2 [K08908]
  106413821: photosystem I chlorophyll a/b-binding protein 2 [K08908]
  106453236: photosystem I chlorophyll a/b-binding protein 3-1 [K08909]
  106430356: photosystem I chlorophyll a/b-binding protein 3-1 [K08909]
  106376768: photosystem I chlorophyll a/b-binding protein 3-1 [K08909]
  106391179: photosystem I chlorophyll a/b-binding protein 3-1 [K08909]
  106421061: photosystem I chlorophyll a/b-binding protein 3-1 [K08909]
  106451196: chlorophyll a-b binding protein 4 [K08910]
  106435287: chlorophyll a-b binding protein 4 [K08910]
  106371874: photosystem I chlorophyll a/b-binding protein 5 [K08911]
  106371873: photosystem I chlorophyll a/b-binding protein 5 [K08911]
  106380622: photosystem I chlorophyll a/b-binding protein 5 [K08911]
  106375960: chlorophyll a-b binding protein 1 [K08912]
  106361618: chlorophyll a-b binding protein 1 [K08912]
  106357831: chlorophyll a-b binding protein 1 [K08912]
  106357833: chlorophyll a-b binding protein 1 [K08912]
  106361603: chlorophyll a-b binding protein 1 [K08912]
  106367374: chlorophyll a-b binding protein 1 [K08912]
  106432786: chlorophyll a-b binding protein 1 [K08912]
  106447496: chlorophyll a-b binding protein 1 [K08912]
  106447497: chlorophyll a-b binding protein 1 [K08912]
  106437822: chlorophyll a-b binding protein 1 [K08912]
  106396208: chlorophyll a-b binding protein 1 [K08912]
  106396209: chlorophyll a-b binding protein 1 [K08912]
  106405647: chlorophyll a-b binding protein 1 [K08912]
  106421801: chlorophyll a-b binding of LHCII type 1 protein [K08912]
  111212329: chlorophyll a-b binding protein 1 [K08912]
  106439795: chlorophyll a-b binding protein 2.1 [K08913]
  106349233: chlorophyll a-b binding protein 2.4 [K08913]
  106349237: chlorophyll a-b binding protein 2.4 [K08913]
  106382137: chlorophyll a-b binding protein 2.4 [K08913]
  106401741: chlorophyll a-b binding protein 2.4 [K08913]
  106401751: chlorophyll a-b binding protein 2.4 [K08913]
  106428875: chlorophyll a-b binding protein 2.4 [K08913]
  106428876: chlorophyll a-b binding protein 2.4 [K08913]
  106426758: chlorophyll a-b binding protein 2.1 [K08913]
  106401200: chlorophyll a-b binding protein 2.4 [K08913]
  111213033: chlorophyll a-b binding protein 2.4 [K08913]
  106434505: chlorophyll a-b binding protein 3 [K08914]
  106380936: chlorophyll a-b binding protein 3 [K08914]
  111198551: chlorophyll a-b binding protein 3 [K08914]
  106401014: chlorophyll a-b binding protein CP29.3 [K08915]
  106452462: chlorophyll a-b binding protein CP29.1 [K08915]
  106435455: chlorophyll a-b binding protein CP29.1 [K08915]
  111206508: chlorophyll a-b binding protein CP29.2 [K08915]
  106399822: chlorophyll a-b binding protein CP29.2 [K08915]
  106438825: chlorophyll a-b binding protein CP26 [K08916]
  106440715: chlorophyll a-b binding protein CP26 [K08916]
  106440450: chlorophyll a-b binding protein CP26 [K08916]
  106423542: chlorophyll a-b binding protein CP26 [K08916]
  106376306: chlorophyll a-b binding protein CP26 [K08916]
  106381961: chlorophyll a-b binding protein CP26 [K08916]
  106391791: chlorophyll a-b binding protein CP26 [K08916]
  106346808: chlorophyll a-b binding protein CP24 10B [K08917]
  106367078: chlorophyll a-b binding protein CP24 [K08917]
  106349866: chlorophyll a-b binding protein CP24 10A [K08917]
  106387569: chlorophyll a-b binding protein CP24 [K08917]
  106396132: chlorophyll a-b binding protein CP24 10B [K08917]
  106415490: chlorophyll a-b binding protein CP24 [K08917]
  106397600: chlorophyll a-b binding protein 7 [K14172]
